ADP-L-glycero-beta-D-manno-heptose biosynthesis in Candidatus Thiodiazotropha endoloripes

Class: Nucleotide-sugar biosynthesis. Proteins placed by automatic annotation (unreviewed entries).

Sub-pathway: ADP-L-glycero-beta-D-manno-heptose from D-glycero-beta-D-manno-heptose 7-phosphate
Step 3 of 4: D-glycero-beta-D-manno-heptose 1-phosphate adenylyltransferase (EC 2.7.7.70); D-glycero-beta-D-manno-heptose-7-phosphate kinase (EC 2.7.1.167). Genes: hldE (A3196_05470, A0A1E2UND5)
  D-glycero-beta-D-manno-heptose 1-phosphate + ATP + H(+) = ADP-D-glycero-beta-D-manno-heptose + diphosphate [RHEA:27465]
  D-glycero-beta-D-manno-heptose 7-phosphate + ATP = D-glycero-beta-D-manno-heptose 1,7-bisphosphate + ADP + H(+) [RHEA:27473]
